Clusters of the STRING functional association network
Organism: Juglans regia

Secretory granule, and Vesicle fusion: LOC108981860, LOC108984461, LOC108984872, LOC108987263, LOC108990956, LOC108997907, LOC108998965, LOC109001204, LOC109002525, LOC109005410, LOC109006147, LOC109006149, LOC109009952, LOC109011078, LOC109015164, LOC109015947, LOC109021227, LOC109022082
Mixed, incl. Secretory granule, and Syntaxin: LOC108984872, LOC108987263, LOC108990956, LOC108997907, LOC109001204, LOC109002525, LOC109006147, LOC109006149, LOC109011078, LOC109015164, LOC109015947, LOC109022082
Secretory granule, and Syntaxin binding: LOC108990956, LOC109001204, LOC109002525, LOC109006147, LOC109011078, LOC109015947
Mixed, incl. Secretory granule, and Syntaxin: LOC108984872, LOC108987263, LOC108997907, LOC109006149, LOC109015164, LOC109022082
Retrograde transport at the Trans-Golgi-Network, and Protein localization to Golgi apparatus: LOC108980743, LOC108986428, LOC108987411, LOC108989724, LOC108992641, LOC108993935, LOC108995769, LOC108996942, LOC108998666, LOC108998843, LOC108998875, LOC109001080, LOC109001385, LOC109002922, LOC109003518, LOC109003716, LOC109004071, LOC109004081, LOC109004628, LOC109005495, LOC109007102, LOC109007306, LOC109007627, LOC109008041, LOC109008808, LOC109009940, LOC109010009, LOC109015393, LOC109019192, LOC109019206, LOC109021120
Retrograde transport at the Trans-Golgi-Network, and Protein localization to Golgi apparatus: LOC108980743, LOC108986428, LOC108987411, LOC108992641, LOC108993935, LOC108995769, LOC108996942, LOC108998843, LOC108998875, LOC109001080, LOC109001385, LOC109002922, LOC109003716, LOC109004071, LOC109004081, LOC109004628, LOC109005495, LOC109007306, LOC109007627, LOC109008041, LOC109008808, LOC109009940, LOC109010009, LOC109015393, LOC109019192, LOC109021120
Golgi transport complex, and Cilium movement: LOC108980743, LOC108986428, LOC108987411, LOC108992641, LOC108993935, LOC108998875, LOC109001385, LOC109003716, LOC109004071, LOC109004081, LOC109004628, LOC109007627, LOC109008041, LOC109008808, LOC109010009, LOC109015393, LOC109019192
Golgi transport complex: LOC108980743, LOC108986428, LOC108987411, LOC108992641, LOC108993935, LOC108998875, LOC109004081, LOC109004628, LOC109008808, LOC109015393, LOC109019192
Golgi transport complex: LOC108986428, LOC108987411, LOC108992641, LOC108993935, LOC109019192
Mixed, incl. GDP binding, and ZC3H15/TMA46 family, C-terminal: LOC108982905, LOC108983546, LOC108995775, LOC108997138, LOC109001992, LOC109002998, LOC109012785, LOC109014556, LOC109014843, LOC109016216
EARP complex, and GARP complex: LOC108998843, LOC109001080, LOC109002922, LOC109005495, LOC109009940
Cargo concentration in the ER, and Sec23-binding domain of Sec16: LOC108979229, LOC108979234, LOC108979526, LOC108979527, LOC108981471, LOC108981851, LOC108982772, LOC108983514, LOC108987142, LOC108987615, LOC108987729, LOC108987875, LOC108988474, LOC108989126, LOC108991016, LOC108993771, LOC108994770, LOC108996653, LOC108996670, LOC108997139, LOC109000488, LOC109001267, LOC109002538, LOC109002544, LOC109004106, LOC109004175, LOC109004594, LOC109004902, LOC109005014, LOC109009783, LOC109009932, LOC109011014, LOC109011207, LOC109011706, LOC109011872, LOC109012619, LOC109012620, LOC109012957, LOC109013802, LOC109015650, LOC109015907, LOC109016601, LOC109019549, LOC109019982, LOC109020256, LOC109020539, LOC109020880, LOC109021692
COPII vesicle coat, and COPII vesicle coating: LOC108979229, LOC108979234, LOC108979526, LOC108979527, LOC108981471, LOC108982772, LOC108983514, LOC108987142, LOC108987729, LOC108987875, LOC108988474, LOC108989126, LOC108991016, LOC108993771, LOC108994770, LOC108996653, LOC108996670, LOC108997139, LOC109000488, LOC109001267, LOC109002538, LOC109002544, LOC109004106, LOC109004175, LOC109004902, LOC109005014, LOC109009783, LOC109009932, LOC109011207, LOC109011706, LOC109012619, LOC109012620, LOC109012957, LOC109013802, LOC109015650, LOC109015907, LOC109016601, LOC109019549, LOC109019982, LOC109020539, LOC109020880, LOC109021692
COPII-coated vesicle budding, and Regulation of COPII vesicle coating: LOC108979229, LOC108979234, LOC108979526, LOC108979527, LOC108981471, LOC108982772, LOC108983514, LOC108987142, LOC108987729, LOC108987875, LOC108988474, LOC108989126, LOC108991016, LOC108993771, LOC108994770, LOC108996670, LOC109000488, LOC109002544, LOC109004106, LOC109004175, LOC109004902, LOC109005014, LOC109009783, LOC109011207, LOC109011706, LOC109012619, LOC109012620, LOC109012957, LOC109015650, LOC109015907, LOC109016601, LOC109019549, LOC109019982, LOC109020539, LOC109020880, LOC109021692
COPII vesicle coat, and Guanine nucleotide-exchange factor Sec12-like: LOC108979229, LOC108979234, LOC108979526, LOC108981471, LOC108982772, LOC108983514, LOC108987142, LOC108987729, LOC108987875, LOC108988474, LOC108991016, LOC108994770, LOC108996670, LOC109000488, LOC109002544, LOC109004106, LOC109004175, LOC109004902, LOC109005014, LOC109009783, LOC109011207, LOC109011706, LOC109012619, LOC109012957, LOC109015650, LOC109015907, LOC109016601, LOC109019549, LOC109020880, LOC109021692
COPII vesicle coat: LOC108982772, LOC108983514, LOC108987729, LOC108987875, LOC108988474, LOC108994770, LOC108996670, LOC109000488, LOC109004106, LOC109004175, LOC109004902, LOC109005014, LOC109009783, LOC109011207, LOC109011706, LOC109012619, LOC109012957, LOC109015907, LOC109016601, LOC109019549, LOC109020880
COPII vesicle coat: LOC108982772, LOC108983514, LOC108987729, LOC108987875, LOC108988474, LOC108994770, LOC108996670, LOC109004106, LOC109004902, LOC109005014, LOC109011207, LOC109011706, LOC109012619, LOC109012957, LOC109019549
GDP binding, and ZC3H15/TMA46 family, C-terminal: LOC108982905, LOC108995775, LOC109001992, LOC109002998, LOC109012785
COPII-coated vesicle cargo loading: LOC108982772, LOC108983514, LOC108987875, LOC108988474, LOC109004902, LOC109005014, LOC109011207, LOC109012619, LOC109012957, LOC109019549
Sec23/Sec24 beta-sandwich domain, and Protein transport protein SEC31-like: LOC108988474, LOC109004902, LOC109012619, LOC109012957, LOC109019549
Sec24-like, trunk domain, and Protein transport protein SEC31-like: LOC108982772, LOC108983514, LOC108987875, LOC109005014, LOC109011207
COPII-coated vesicle cargo loading, and Sec16, central conserved domain: LOC109000488, LOC109004175, LOC109009783, LOC109015907, LOC109016601, LOC109020880
Guanine nucleotide-exchange factor Sec12-like, and Small GTPase superfamily, SAR1-type: LOC108979229, LOC108979234, LOC108981471, LOC109002544, LOC109015650
TRAPP complex, and TRAPP II complex, Trs120: LOC108983311, LOC108983662, LOC108987708, LOC108987743, LOC108987892, LOC108989568, LOC108990429, LOC108990617, LOC108993433, LOC108993490, LOC108994408, LOC108996071, LOC109006614, LOC109008225, LOC109009559, LOC109012897, LOC109013251, LOC109013520, LOC109013740, LOC109015020, LOC109017185, LOC109021284
TRAPP complex: LOC108983662, LOC108987708, LOC108987892, LOC108989568, LOC108990429, LOC108990617, LOC108993433, LOC108993490, LOC108996071, LOC109006614, LOC109008225, LOC109012897, LOC109013251, LOC109013520, LOC109013740, LOC109015020, LOC109021284
TRAPP complex: LOC108983662, LOC108987708, LOC108989568, LOC108990429, LOC108990617, LOC109006614, LOC109012897, LOC109013251, LOC109013520, LOC109015020, LOC109021284
TRAPPIII protein complex, and Sybindin-like family: LOC108989568, LOC109012897, LOC109013520, LOC109015020, LOC109021284
Trafficking protein particle complex subunit 2, and Bet3 family: LOC108993433, LOC108993490, LOC108996071, LOC109008225, LOC109013740
Mixed, incl. COPI vesicle coat, and ER retention sequence binding: LOC108979597, LOC108980828, LOC108981815, LOC108983687, LOC108984091, LOC108985821, LOC108985944, LOC108985951, LOC108986960, LOC108987121, LOC108988697, LOC108989493, LOC108990272, LOC108991149, LOC108991852, LOC108992165, LOC108992663, LOC108992924, LOC108996172, LOC108996664, LOC108996987, LOC108998887, LOC108999014, LOC109000217, LOC109000268, LOC109000882, LOC109002009, LOC109003294, LOC109003442, LOC109004141, LOC109005088, LOC109005300, LOC109005730, LOC109006351, LOC109006567, LOC109006921, LOC109006976, LOC109007037, LOC109007438, LOC109008189, LOC109008190, LOC109008214, LOC109009116, LOC109009142, LOC109009146, LOC109009145, LOC109009691, LOC109009759, LOC109011118, LOC109011194, LOC109011718, LOC109011863, LOC109012684, LOC109013562, LOC109013677, LOC109017350, LOC109020968, LOC109021371, LOC109022069
Mixed, incl. COPI vesicle coat, and emp24/gp25L/p24 family/GOLD: LOC108979597, LOC108981815, LOC108984091, LOC108985821, LOC108985944, LOC108985951, LOC108986960, LOC108987121, LOC108988697, LOC108989493, LOC108990272, LOC108991149, LOC108991852, LOC108992165, LOC108992663, LOC108992924, LOC108996664, LOC108996987, LOC108998887, LOC108999014, LOC109000217, LOC109000882, LOC109002009, LOC109003294, LOC109003442, LOC109005088, LOC109005300, LOC109005730, LOC109006351, LOC109006567, LOC109006921, LOC109006976, LOC109007037, LOC109007438, LOC109008189, LOC109008190, LOC109008214, LOC109009116, LOC109009142, LOC109009146, LOC109009145, LOC109009691, LOC109009759, LOC109011118, LOC109011194, LOC109011718, LOC109011863, LOC109012684, LOC109013562, LOC109013677, LOC109017350, LOC109020968, LOC109021371, LOC109022069
COPI vesicle coat, and emp24/gp25L/p24 family/GOLD: LOC108979597, LOC108981815, LOC108984091, LOC108985821, LOC108985944, LOC108985951, LOC108986960, LOC108987121, LOC108988697, LOC108989493, LOC108990272, LOC108991149, LOC108991852, LOC108992165, LOC108992663, LOC108992924, LOC108996664, LOC108996987, LOC108999014, LOC109000217, LOC109002009, LOC109003294, LOC109005088, LOC109005300, LOC109005730, LOC109006351, LOC109006567, LOC109006921, LOC109006976, LOC109007037, LOC109008189, LOC109008190, LOC109008214, LOC109009116, LOC109009142, LOC109009146, LOC109009145, LOC109009691, LOC109009759, LOC109011118, LOC109011194, LOC109011718, LOC109011863, LOC109012684, LOC109013562, LOC109017350, LOC109020968, LOC109021371, LOC109022069
COPI vesicle coat, and emp24/gp25L/p24 family/GOLD: LOC108979597, LOC108981815, LOC108984091, LOC108985821, LOC108985944, LOC108986960, LOC108987121, LOC108988697, LOC108989493, LOC108990272, LOC108991852, LOC108992165, LOC108992663, LOC108992924, LOC108996664, LOC108996987, LOC108999014, LOC109000217, LOC109002009, LOC109003294, LOC109005088, LOC109005300, LOC109005730, LOC109006351, LOC109006921, LOC109006976, LOC109007037, LOC109008189, LOC109008190, LOC109008214, LOC109009142, LOC109009146, LOC109009145, LOC109009691, LOC109009759, LOC109011194, LOC109011718, LOC109011863, LOC109012684, LOC109013562, LOC109017350, LOC109020968, LOC109021371, LOC109022069
COPI vesicle coat, and Sec7 domain: LOC108981815, LOC108984091, LOC108985821, LOC108986960, LOC108987121, LOC108988697, LOC108989493, LOC108990272, LOC108991852, LOC108992663, LOC108992924, LOC108996664, LOC108996987, LOC108999014, LOC109000217, LOC109002009, LOC109003294, LOC109005300, LOC109005730, LOC109006351, LOC109006921, LOC109006976, LOC109008189, LOC109008190, LOC109008214, LOC109009142, LOC109009146, LOC109009145, LOC109009691, LOC109009759, LOC109011194, LOC109011718, LOC109013562, LOC109017350, LOC109020968, LOC109021371, LOC109022069
COPI vesicle coat, and COPI-coated vesicle budding: LOC108981815, LOC108984091, LOC108986960, LOC108988697, LOC108990272, LOC108991852, LOC108996664, LOC108996987, LOC108999014, LOC109000217, LOC109002009, LOC109003294, LOC109005300, LOC109005730, LOC109006351, LOC109006921, LOC109006976, LOC109008189, LOC109008190, LOC109008214, LOC109009142, LOC109009146, LOC109009145, LOC109009691, LOC109009759, LOC109011194, LOC109011718, LOC109013562, LOC109017350, LOC109020968, LOC109022069
COPI vesicle coat: LOC108981815, LOC108984091, LOC108986960, LOC108988697, LOC108990272, LOC108996664, LOC108996987, LOC108999014, LOC109000217, LOC109002009, LOC109003294, LOC109005300, LOC109005730, LOC109006921, LOC109006976, LOC109008189, LOC109008190, LOC109008214, LOC109009142, LOC109009146, LOC109009145, LOC109009759, LOC109011194, LOC109017350, LOC109020968, LOC109022069
COPI vesicle coat: LOC108981815, LOC108984091, LOC108986960, LOC108990272, LOC108996664, LOC108996987, LOC109000217, LOC109002009, LOC109003294, LOC109005730, LOC109006921, LOC109006976, LOC109008189, LOC109008190, LOC109008214, LOC109009145, LOC109009759, LOC109011194, LOC109017350, LOC109020968, LOC109022069
COPI vesicle coat: LOC108986960, LOC108990272, LOC108996664, LOC108996987, LOC109002009, LOC109003294, LOC109005730, LOC109006921, LOC109006976, LOC109008189, LOC109008214, LOC109009145, LOC109009759, LOC109011194, LOC109020968, LOC109022069
COPI vesicle coat: LOC108996664, LOC108996987, LOC109003294, LOC109005730, LOC109020968
COPI vesicle coat: LOC108986960, LOC109006976, LOC109008189, LOC109011194, LOC109022069
Mixed, incl. COPI-coated vesicle budding, and Coatomer beta C-terminal region: LOC108981815, LOC108984091, LOC109000217, LOC109008190, LOC109017350
